Pathway: Arginine and proline metabolism - Nannospalax galili (Upper Galilee mountains blind mole rat)
KEGG pathway ngi00330
Organism: Nannospalax galili (Upper Galilee mountains blind mole rat) (Eukaryotes > Animals > Mammals > Rodents)
Projected from a reference pathway through KEGG orthologs, so not all of it need apply to this organism.
Class: Metabolism > Amino acid metabolism

## Proline metabolism (module M00972, complete in this genome)
(1) L-Ornithine <=> L-Glutamate 5-semialdehyde. L-Ornithine + 2-Oxoglutarate <=> L-Glutamate 5-semialdehyde + L-Glutamate (R00667, EC 2.6.1.13). Catalysed by ornithine--oxo-acid transaminase: Oat (103744272).
(2) L-Glutamate 5-semialdehyde <=> (S)-1-Pyrroline-5-carboxylate. L-Glutamate 5-semialdehyde <=> (S)-1-Pyrroline-5-carboxylate + H2O (R03314). Non-enzymatic.
(3) (S)-1-Pyrroline-5-carboxylate <=> L-Proline. L-Proline + NAD+ <=> (S)-1-Pyrroline-5-carboxylate + NADH + H+ (R01248, EC 1.5.1.2). Catalysed by pyrroline-5-carboxylate reductase: Pycr2 (103725109), Pycr1 (103730168), Pycr3 (103735286). Alternatively: L-Proline + NADP+ <=> (S)-1-Pyrroline-5-carboxylate + NADPH + H+ (R01251, EC 1.5.1.2). Catalysed by pyrroline-5-carboxylate reductase: Pycr2, Pycr1, Pycr3.
(4) L-Proline => (S)-1-Pyrroline-5-carboxylate. L-Proline + Quinone <=> (S)-1-Pyrroline-5-carboxylate + Hydroquinone (R01253, EC 1.5.5.2). Catalysed by proline dehydrogenase: Prodh (103742046).

## Creatine pathway (module M00047, complete in this genome)
(1) L-Arginine <=> Guanidinoacetate. L-Arginine + Glycine <=> L-Ornithine + Guanidinoacetate (R00565, EC 2.1.4.1). Catalysed by glycine amidinotransferase: Gatm (103746955).
(2) Guanidinoacetate => Creatine. S-Adenosyl-L-methionine + Guanidinoacetate <=> S-Adenosyl-L-homocysteine + Creatine (R01883, EC 2.1.1.2). Catalysed by guanidinoacetate N-methyltransferase: Gamt (103737328).
(3) Creatine => Phosphocreatine. ATP + Creatine <=> ADP + Phosphocreatine (R01881, EC 2.7.3.2). Catalysed by creatine kinase: Ckmt1a (103725076), Ckb (103727612), Ckmt2 (103750267); creatine kinase M-type: Ckm (103749186).
(4) Phosphocreatine => Creatinine. Phosphocreatine <=> Creatinine + Orthophosphate (R07420). Non-enzymatic.

## Proline biosynthesis, glutamate => proline (module M00015, complete in this genome)
(1) L-Glutamate => L-Glutamyl 5-phosphate. ATP + L-Glutamate <=> ADP + L-Glutamyl 5-phosphate (R00239, EC 2.7.2.11). Catalysed by delta-1-pyrroline-5-carboxylate synthetase: Aldh18a1 (103733219).
(2) L-Glutamyl 5-phosphate => L-Glutamate 5-semialdehyde. L-Glutamate 5-semialdehyde + Orthophosphate + NADP+ <=> L-Glutamyl 5-phosphate + NADPH + H+ (R03313, EC 1.2.1.41). Catalysed by delta-1-pyrroline-5-carboxylate synthetase: Aldh18a1.
(3) L-Glutamate 5-semialdehyde <=> (S)-1-Pyrroline-5-carboxylate. L-Glutamate 5-semialdehyde <=> (S)-1-Pyrroline-5-carboxylate + H2O (R03314). Non-enzymatic.
(4) (S)-1-Pyrroline-5-carboxylate <=> L-Proline. Reaction R01251 (Pycr2, Pycr1, Pycr3), as in step 3 of module M00972.

## Polyamine biosynthesis, arginine => ornithine => putrescine (module M00134, complete in this genome)
(1) L-Arginine => L-Ornithine. L-Arginine + H2O <=> L-Ornithine + Urea (R00551, EC 3.5.3.1). Catalysed by arginase: Arg1 (103724937), Arg2 (103749295).
(2) L-Ornithine => Putrescine. L-Ornithine <=> Putrescine + CO2 (R00670, EC 4.1.1.17). Catalysed by ornithine decarboxylase: Odc1 (103747615).

## GABA biosynthesis, eukaryotes, putrescine => GABA (module M00135, complete in this genome)
(1) Putrescine => N-Acetylputrescine. Reaction R01156. No gene is listed for this step.
(2) N-Acetylputrescine => N4-Acetylaminobutanal. N-Acetylputrescine + H2O + Oxygen <=> N4-Acetylaminobutanal + Ammonia + Hydrogen peroxide (R04025, EC 1.4.3.4). Catalysed by monoamine oxidase: Maob (103732590), Maoa (103742177).
(3) N4-Acetylaminobutanal => 4-Acetamidobutanoate. N4-Acetylaminobutanal + NAD+ + H2O <=> 4-Acetamidobutanoate + NADH + H+ (R05050, EC 1.2.1.3). Catalysed by aldehyde dehydrogenase (NAD+): Aldh3a2 (103724817), Aldh16a1 (103743662), Aldh2 (103745571), Aldh1b1 (103745707); aldehyde dehydrogenase family 9 member A1: Aldh9a1 (103746122); aldehyde dehydrogenase family 7 member A1: Aldh7a1 (103740420).
(4) 4-Acetamidobutanoate => 4-Aminobutanoate. Reaction R01987. No gene is listed for this step.

## Polyamine biosynthesis, arginine => agmatine => putrescine => spermidine (module M00133, partly present)
(1) L-Arginine => Agmatine. L-Arginine <=> Agmatine + CO2 (R00566, EC 4.1.1.19). Catalysed by arginine decarboxylase: Azin2 (103730902).
(2) Agmatine => Putrescine. Reaction R01157. No gene is listed for this step.
(3) New starting compound: S-Adenosyl-L-methionine => S-Adenosylmethioninamine. S-Adenosyl-L-methionine + H+ <=> S-Adenosylmethioninamine + CO2 (R00178, EC 4.1.1.50). Catalysed by S-adenosylmethionine decarboxylase: Amd1 (103749544), 103751576.
(4) S-Adenosylmethioninamine + Putrescine => Spermidine. S-Adenosylmethioninamine + Putrescine <=> 5'-Methylthioadenosine + Spermidine (R01920, EC 2.5.1.16). Catalysed by spermidine synthase: Srm (103732919).

## Further reactions
* L-Glutamate 5-semialdehyde => L-Glutamate. L-Glutamate 5-semialdehyde + NADP+ + H2O <=> L-Glutamate + NADPH + H+ (R13148, EC 1.2.1.88). Catalysed by 1-pyrroline-5-carboxylate dehydrogenase: Aldh4a1 (103724707).
* L-Arginine => N(omega)-Hydroxyarginine. L-Arginine + Oxygen + NADPH + H+ <=> N(omega)-Hydroxyarginine + NADP+ + H2O (R00558, EC 1.14.13.39). Catalysed by nitric-oxide synthase, brain: Nos1 (103745523); nitric-oxide synthase, inducible: Nos2 (103724501); nitric-oxide synthase, endothelial: Nos3 (103745303).
* N(omega)-Hydroxyarginine => Nitric oxide. NADPH + 2 N(omega)-Hydroxyarginine + 2 Oxygen + H+ <=> NADP+ + 2 Nitric oxide + 2 L-Citrulline + 2 H2O (R00111, EC 1.14.13.39). Catalysed by nitric-oxide synthase, brain: Nos1; nitric-oxide synthase, inducible: Nos2; nitric-oxide synthase, endothelial: Nos3.
* 4-Guanidinobutanoate <=> 4-Aminobutanoate. 4-Guanidinobutanoate + H2O <=> 4-Aminobutanoate + Urea (R01990, EC 3.5.3.7). Catalysed by taurocyamine/4-guanidinobutanoate/3-guanidinopropanoate hydrolase: Agmat (103725333).
* 4-Aminobutanoate => 4-Guanidinobutanoate. L-Arginine + 4-Aminobutanoate <=> L-Ornithine + 4-Guanidinobutanoate (R01989, EC 2.1.4.1). Catalysed by glycine amidinotransferase: Gatm.
* 4-Aminobutanoate <=> Homocarnosine. ATP + L-Histidine + 4-Aminobutanoate <=> ADP + Orthophosphate + Homocarnosine (R01991, EC 6.3.2.11). Catalysed by carnosine synthase: Carns1 (103725587).
* 4-Aminobutanoate => Homocarnosine. Homocarnosine + H2O <=> 4-Aminobutanoate + L-Histidine (R01992, EC 3.4.13.18, 3.4.13.20). Catalysed by beta-Ala-His dipeptidase: Cndp1 (103748140); cytosolic nonspecific dipeptidase: Cndp2 (103748118).
* Putrescine => 4-Aminobutyraldehyde. Putrescine + Oxygen + H2O <=> 4-Aminobutyraldehyde + Ammonia + Hydrogen peroxide (R01151, EC 1.4.3.22). Catalysed by diamine oxidase: 103745300, 103745301, 103745358, 103745360, 103745361.
* 4-Aminobutyraldehyde => 4-Aminobutanoate. 4-Aminobutyraldehyde + NADP+ + H2O <=> 4-Aminobutanoate + NADPH + H+ (R01986, EC 1.2.1.3). Catalysed by aldehyde dehydrogenase (NAD+): Aldh3a2, Aldh16a1, Aldh2, Aldh1b1; aldehyde dehydrogenase family 9 member A1: Aldh9a1; aldehyde dehydrogenase family 7 member A1: Aldh7a1.
* 4-Aminobutyraldehyde => 4-Aminobutanoate. 4-Aminobutyraldehyde + NAD+ + H2O <=> 4-Aminobutanoate + NADH + H+ (R02549, EC 1.2.1.3). Catalysed by aldehyde dehydrogenase (NAD+): Aldh3a2, Aldh16a1, Aldh2, Aldh1b1; aldehyde dehydrogenase family 9 member A1: Aldh9a1; aldehyde dehydrogenase family 7 member A1: Aldh7a1.
* Putrescine => N-Acetylputrescine. Acetyl-CoA + Putrescine <=> CoA + N-Acetylputrescine (R01154, EC 2.3.1.57). Catalysed by diamine N-acetyltransferase: Sat1 (103725369), Sat2 (103752119).
* S-Adenosylmethioninamine + Spermidine => Spermine. S-Adenosylmethioninamine + Spermidine <=> 5'-Methylthioadenosine + Spermine (R02869, EC 2.5.1.22). Catalysed by spermine synthase: Sms (103730144).
* Spermine => Spermidine. Spermine + Oxygen + H2O <=> Spermidine + 3-Aminopropanal + Hydrogen peroxide (R09076, EC 1.5.3.16). Catalysed by spermine oxidase: Smox (103736403).
* L-Glutamate 5-semialdehyde => L-Glutamate. L-Glutamate 5-semialdehyde + NAD+ + H2O <=> L-Glutamate + NADH + H+ (R00245, EC 1.2.1.88). Catalysed by 1-pyrroline-5-carboxylate dehydrogenase: Aldh4a1.
* (S)-1-Pyrroline-5-carboxylate => L-Glutamate. (S)-1-Pyrroline-5-carboxylate + NAD+ + 2 H2O <=> L-Glutamate + NADH + H+ (R00707, EC 1.2.1.88). Catalysed by 1-pyrroline-5-carboxylate dehydrogenase: Aldh4a1.
* L-Proline => Hydroxyproline. L-Proline + 2-Oxoglutarate + Oxygen <=> Hydroxyproline + Succinate + CO2 (R01252, EC 1.14.11.2). Catalysed by prolyl 4-hydroxylase: P4ha1 (103736955), P4ha2 (103747022), P4ha3 (103749825).
* Hydroxyproline => L-1-Pyrroline-3-hydroxy-5-carboxylate. Hydroxyproline + Quinone <=> L-1-Pyrroline-3-hydroxy-5-carboxylate + Hydroquinone (R03295, EC 1.5.5.3). Catalysed by hydroxyproline dehydrogenase: Prodh2 (103729941).
* L-1-Pyrroline-3-hydroxy-5-carboxylate => Hydroxyproline. Hydroxyproline + NAD+ <=> L-1-Pyrroline-3-hydroxy-5-carboxylate + NADH + H+ (R03291, EC 1.5.1.2). Catalysed by pyrroline-5-carboxylate reductase: Pycr2, Pycr1, Pycr3.
* L-1-Pyrroline-3-hydroxy-5-carboxylate => Hydroxyproline. Hydroxyproline + NADP+ <=> L-1-Pyrroline-3-hydroxy-5-carboxylate + NADPH + H+ (R03293, EC 1.5.1.2). Catalysed by pyrroline-5-carboxylate reductase: Pycr2, Pycr1, Pycr3.
* L-4-Hydroxyglutamate semialdehyde => L-erythro-4-Hydroxyglutamate. L-erythro-4-Hydroxyglutamate + NADH + H+ <=> L-4-Hydroxyglutamate semialdehyde + NAD+ + H2O (R05051, EC 1.2.1.88). Catalysed by 1-pyrroline-5-carboxylate dehydrogenase: Aldh4a1.
* L-erythro-4-Hydroxyglutamate => (4R)-4-Hydroxy-2-oxoglutarate. L-erythro-4-Hydroxyglutamate + 2-Oxoglutarate <=> (4R)-4-Hydroxy-2-oxoglutarate + L-Glutamate (R05052, EC 2.6.1.1). Catalysed by aspartate aminotransferase, cytoplasmic: Got1l1 (103724470), 103728564, Got1 (103733179); aspartate aminotransferase, mitochondrial: Got2 (103735119).
* (4R)-4-Hydroxy-2-oxoglutarate => Glyoxylate + Pyruvate. (4R)-4-Hydroxy-2-oxoglutarate <=> Pyruvate + Glyoxylate (R00471, EC 4.1.3.16). Catalysed by 4-hydroxy-2-oxoglutarate aldolase: Hoga1 (103733196).
* L-1-Pyrroline-3-hydroxy-5-carboxylate => L-erythro-4-Hydroxyglutamate. L-1-Pyrroline-3-hydroxy-5-carboxylate + NAD+ + 2 H2O <=> L-erythro-4-Hydroxyglutamate + NADH + H+ (R04444, EC 1.2.1.88). Catalysed by 1-pyrroline-5-carboxylate dehydrogenase: Aldh4a1.
* L-1-Pyrroline-3-hydroxy-5-carboxylate => L-erythro-4-Hydroxyglutamate. L-1-Pyrroline-3-hydroxy-5-carboxylate + NADP+ + 2 H2O <=> L-erythro-4-Hydroxyglutamate + NADPH + H+ (R04445, EC 1.2.1.88). Catalysed by 1-pyrroline-5-carboxylate dehydrogenase: Aldh4a1.
* D-Proline => 1-Pyrroline-2-carboxylate. D-Proline + Oxygen <=> 1-Pyrroline-2-carboxylate + Hydrogen peroxide (R02894, EC 1.4.3.3). Catalysed by D-amino-acid oxidase: Dao (103746689).
* Peptide => L-Proline. Peptide + H2O <=> L-Proline + Peptide (R00135, EC 3.4.11.5). Catalysed by cytosol aminopeptidase: Lap3 (103728874).
* trans-3-Hydroxy-L-proline => 1-Pyrroline-2-carboxylate. trans-3-Hydroxy-L-proline <=> 1-Pyrroline-2-carboxylate + H2O (R04374, EC 4.2.1.77). Catalysed by trans-L-3-hydroxyproline dehydratase: L3hypdh (103739192).

## Compounds on the reference map, across all species
Peptide; S-Adenosyl-L-methionine; Pyruvate; L-Glutamate; Glyoxylate; L-Arginine; L-Ornithine; Urea; Putrescine; L-Proline; Agmatine; Sarcosine; p-Coumaroyl-CoA; Creatine; Spermidine; 4-Aminobutanoate; Feruloyl-CoA; 5-Aminopentanoate; N-Carbamoylputrescine; L-Aspartate 4-semialdehyde; Nitric oxide; 4-Aminobutyraldehyde; Guanidinoacetate; Spermine; D-Proline; Creatinine; Homocarnosine; 1,3-Diaminopropane; 4-Guanidinobutanoate; N-Carbamoylsarcosine; 5-Amino-2-oxopentanoic acid; S-Adenosylmethioninamine; Hydroxyproline; L-Glutamate 5-semialdehyde; N-Acetyl-L-glutamate 5-semialdehyde; Nopaline; Phosphocreatine; N-Methylhydantoin; 4-Guanidinobutanal; N-Acetylputrescine; 4-Acetamidobutanoate; 4-Guanidinobutanamide; Phosphoguanidinoacetate; L-Glutamyl 5-phosphate; N2-Succinyl-L-arginine; Norspermidine; N2-Succinyl-L-ornithine; 1-Pyrroline-2-carboxylate; 5-Guanidino-2-oxopentanoate; (S)-1-Pyrroline-5-carboxylate; Octopine; L-1-Pyrroline-3-hydroxy-5-carboxylate; trans-3-Hydroxy-L-proline; N-Succinyl-L-glutamate; N-Succinyl-L-glutamate 5-semialdehyde; N(omega)-Hydroxyarginine; N4-Acetylaminobutanal; L-4-Hydroxyglutamate semialdehyde; L-Arginine phosphate; (4R)-4-Hydroxy-2-oxoglutarate; L-erythro-4-Hydroxyglutamate; Feruloylputrescine; gamma-L-Glutamylputrescine; gamma-Glutamyl-gamma-aminobutyraldehyde; 4-(L-gamma-Glutamylamino)butanoate; Carboxyspermidine; Carboxynorspermidine; p-Coumaroylputrescine; cis-3-Hydroxy-L-proline; N1-(3-Aminopropyl)agmatine; N1-[(S)-3-amino-3-carboxypropyl]agmatine

## Modules complete in this genome
* Polyamine biosynthesis, arginine => ornithine => putrescine (M00134)
* GABA biosynthesis, eukaryotes, putrescine => GABA (M00135)
* Creatine pathway (M00047)
* Proline biosynthesis, glutamate => proline (M00015)
* Proline degradation, proline => glutamate (M00970)
* Proline metabolism (M00972)

## Related pathways
* Citrate cycle (TCA cycle); Arginine biosynthesis; Alanine, aspartate and glutamate metabolism; Glycine, serine and threonine metabolism; Cysteine and methionine metabolism; Lysine degradation; beta-Alanine metabolism; D-Amino acid metabolism; Glutathione metabolism; Glyoxylate and dicarboxylate metabolism; Butanoate metabolism; Pantothenate and CoA biosynthesis
